Ubiquinone and other terpenoid-quinone biosynthesis in Lelliottia amnigena
Subsystem of Lelliottia_amnigena_S43_bc43__testmultiplegenomes_RAST_fbamodel_SEED_model (TheMEMOLab/SalmonMicrobialGenomeAtlas_SMGA), a genome-scale metabolic model of Lelliottia amnigena. It holds 17 reactions and 43 genes.
The model file names no subsystems; reactions are grouped by the subsystem or pathway that their identifiers have in BiGG, VMH, KEGG or MetaCyc, so a group may be only a fragment of its pathway.

1. L-Tyrosine:2-oxoglutarate aminotransferase (rxn00527_c0), EC 2.6.1.1, 2.6.1.5, 2.6.1.57
   2-Oxoglutarate + L-Tyrosine ⇌ L-Glutamate + p-hydroxyphenylpyruvate  (cytosol_0)
   Genes: (Lelliottia_amnigena_S43_bc43__testmultiplegenomes.RAST.CDS.195 or Lelliottia_amnigena_S43_bc43__testmultiplegenomes.RAST.CDS.196) or (Lelliottia_amnigena_S43_bc43__testmultiplegenomes.RAST.CDS.196 or Lelliottia_amnigena_S43_bc43__testmultiplegenomes.RAST.CDS.195) or (Lelliottia_amnigena_S43_bc43__testmultiplegenomes.RAST.CDS.6205 or Lelliottia_amnigena_S43_bc43__testmultiplegenomes.RAST.CDS.6433 or Lelliottia_amnigena_S43_bc43__testmultiplegenomes.RAST.CDS.6206 or Lelliottia_amnigena_S43_bc43__testmultiplegenomes.RAST.CDS.7015 or Lelliottia_amnigena_S43_bc43__testmultiplegenomes.RAST.CDS.5443 or Lelliottia_amnigena_S43_bc43__testmultiplegenomes.RAST.CDS.6432 or Lelliottia_amnigena_S43_bc43__testmultiplegenomes.RAST.CDS.6187 or Lelliottia_amnigena_S43_bc43__testmultiplegenomes.RAST.CDS.7016 or Lelliottia_amnigena_S43_bc43__testmultiplegenomes.RAST.CDS.1449 or Lelliottia_amnigena_S43_bc43__testmultiplegenomes.RAST.CDS.5444) or (Lelliottia_amnigena_S43_bc43__testmultiplegenomes.RAST.CDS.1000 or Lelliottia_amnigena_S43_bc43__testmultiplegenomes.RAST.CDS.998 or Lelliottia_amnigena_S43_bc43__testmultiplegenomes.RAST.CDS.999 or Lelliottia_amnigena_S43_bc43__testmultiplegenomes.RAST.CDS.997)

2. chorismate pyruvate-lyase (4-hydroxybenzoate-forming) (rxn00966_c0), EC 4.1.3.40
   Chorismate → Pyruvate + 4-Hydroxybenzoate  (cytosol_0)
   Genes: Lelliottia_amnigena_S43_bc43__testmultiplegenomes.RAST.CDS.218 or Lelliottia_amnigena_S43_bc43__testmultiplegenomes.RAST.CDS.219

3. solanesyl-diphosphate:4-hydroxybenzoate nonaprenyltransferase (rxn05034_c0), EC 2.5.1.39
   4-Hydroxybenzoate + Solanesyl diphosphate → PPi + H+ + Nonaprenyl-4-hydroxybenzoate  (cytosol_0)
   Genes: Lelliottia_amnigena_S43_bc43__testmultiplegenomes.RAST.CDS.217

4. all trans octaprenyl diphosphate 4 hydroxybenzoate 3 octaprenyltransferase (rxn03893_c0), EC 2.5.1.-, 2.5.1.39
   4-Hydroxybenzoate + Farnesylfarnesylgeraniol → PPi + H+ + 3-Octaprenyl-4-hydroxybenzoate  (cytosol_0)
   Genes: Lelliottia_amnigena_S43_bc43__testmultiplegenomes.RAST.CDS.217

5. 3 octaprenyl 4 hydroxybenzoate carboxy lyase (rxn03393_c0), EC 4.1.1.-
   H+ + 3-Octaprenyl-4-hydroxybenzoate → CO2 + 2-Octaprenylphenol  (cytosol_0)
   Genes: Lelliottia_amnigena_S43_bc43__testmultiplegenomes.RAST.CDS.4776 or Lelliottia_amnigena_S43_bc43__testmultiplegenomes.RAST.CDS.4773 or Lelliottia_amnigena_S43_bc43__testmultiplegenomes.RAST.CDS.4775 or Lelliottia_amnigena_S43_bc43__testmultiplegenomes.RAST.CDS.4774

6. rxn03394 (rxn03394_c0), EC 1.14.13.-
   NADPH + O2 + H+ + 2-Octaprenylphenol → H2O + NADP + 2-Octaprenyl-6-hydroxyphenol  (cytosol_0)
   Genes: Lelliottia_amnigena_S43_bc43__testmultiplegenomes.RAST.CDS.3468 or Lelliottia_amnigena_S43_bc43__testmultiplegenomes.RAST.CDS.3467

7. S adenosyl L methionine 3 all trans octaprenylbenzene 1 2 diol 2 O methyltransferase (rxn03395_c0), EC 2.1.1.222
   S-Adenosyl-L-methionine + 2-Octaprenyl-6-hydroxyphenol ⇌ S-Adenosyl-homocysteine + H+ + 2-Octaprenyl-6-methoxyphenol  (cytosol_0)
   Genes: Lelliottia_amnigena_S43_bc43__testmultiplegenomes.RAST.CDS.1319 or Lelliottia_amnigena_S43_bc43__testmultiplegenomes.RAST.CDS.1319

8. 3-demethylubiquinone-9 3-o-methyltransferase (rxn11946_c0), EC 2.1.1.64
   S-Adenosyl-L-methionine + 2-Octaprenyl-3-methyl-5-hydroxy-6-methoxy-1,4-benzoquinone ⇌ S-Adenosyl-homocysteine + H+ + Ubiquinone-8  (cytosol_0)
   Genes: Lelliottia_amnigena_S43_bc43__testmultiplegenomes.RAST.CDS.1319 or Lelliottia_amnigena_S43_bc43__testmultiplegenomes.RAST.CDS.1319

9. rxn03396 (rxn03396_c0), EC 1.14.13.-
   NADPH + O2 + 2-Octaprenyl-6-methoxyphenol → H2O + NADP + H+ + 2-Octaprenyl-6-methoxy-1,4-benzoquinone  (cytosol_0)
   Genes: Lelliottia_amnigena_S43_bc43__testmultiplegenomes.RAST.CDS.3469

10. rxn03397_c0, EC 2.1.1.201
   S-Adenosyl-L-methionine + 2-Octaprenyl-6-methoxy-1,4-benzoquinone → S-Adenosyl-homocysteine + H+ + 2-Octaprenyl-3-methyl-6-methoxy-1,4-benzoquinone  (cytosol_0)
   Genes: Lelliottia_amnigena_S43_bc43__testmultiplegenomes.RAST.CDS.4786

11. 2 Octaprenyl 3 methyl 6 methoxy 1 4 benzoquinone NADPH2 oxygen oxidoreductase (rxn04139_c0), EC 1.14.13.-
   NADPH + O2 + H+ + 2-Octaprenyl-3-methyl-6-methoxy-1,4-benzoquinone → H2O + NADP + 2-Octaprenyl-3-methyl-5-hydroxy-6-methoxy-1,4-benzoquinone  (cytosol_0)
   Genes: Lelliottia_amnigena_S43_bc43__testmultiplegenomes.RAST.CDS.6542 or Lelliottia_amnigena_S43_bc43__testmultiplegenomes.RAST.CDS.6543

12. Chorismate hydroxymutase (rxn01258_c0), EC 5.4.4.2, 5.4.99.6
   Chorismate ⇌ Isochorismate  (cytosol_0)
   Genes: (Lelliottia_amnigena_S43_bc43__testmultiplegenomes.RAST.CDS.6467 or Lelliottia_amnigena_S43_bc43__testmultiplegenomes.RAST.CDS.6466) or (Lelliottia_amnigena_S43_bc43__testmultiplegenomes.RAST.CDS.6466 or Lelliottia_amnigena_S43_bc43__testmultiplegenomes.RAST.CDS.6467 or Lelliottia_amnigena_S43_bc43__testmultiplegenomes.RAST.CDS.1341) or Lelliottia_amnigena_S43_bc43__testmultiplegenomes.RAST.CDS.1341 or (Lelliottia_amnigena_S43_bc43__testmultiplegenomes.RAST.CDS.6467 or Lelliottia_amnigena_S43_bc43__testmultiplegenomes.RAST.CDS.6466)

13. 2 succinyl 5 enolpyruvyl 6 hydroxy 3 cyclohexene 1 carboxylate synthase (rxn11702_c0), EC 2.2.1.9
   2-Oxoglutarate + H+ + Isochorismate → CO2 + 2-Succinyl-5-enolpyruvyl-6-hydroxy-3-cyclohexene-1-carboxylate  (cytosol_0)
   Genes: Lelliottia_amnigena_S43_bc43__testmultiplegenomes.RAST.CDS.1339 or Lelliottia_amnigena_S43_bc43__testmultiplegenomes.RAST.CDS.1340 or Lelliottia_amnigena_S43_bc43__testmultiplegenomes.RAST.CDS.1338

14. 2-succinyl-6-hydroxy-2,4-cyclohexadiene-1-carboxylate synthase (rxn11703_c0), EC 4.2.99.20
   2-Succinyl-5-enolpyruvyl-6-hydroxy-3-cyclohexene-1-carboxylate → Pyruvate + SHCHC  (cytosol_0)
   Genes: Lelliottia_amnigena_S43_bc43__testmultiplegenomes.RAST.CDS.1337

15. 1R 6R 6 hydroxy 2 succinylcyclohexa 2 4 diene 1 carboxylate hydrolyase 2 succinylbenzoate forming (rxn02832_c0), EC 4.2.1.113
   SHCHC → H2O + Succinylbenzoate  (cytosol_0)
   Genes: Lelliottia_amnigena_S43_bc43__testmultiplegenomes.RAST.CDS.1334 or Lelliottia_amnigena_S43_bc43__testmultiplegenomes.RAST.CDS.1333

16. O-Succinylbenzoate:CoA ligase (AMP-forming) (rxn02831_c0), EC 6.2.1.26
   ATP + CoA + Succinylbenzoate → PPi + AMP + H+ + Succinylbenzoyl-CoA  (cytosol_0)
   Genes: Lelliottia_amnigena_S43_bc43__testmultiplegenomes.RAST.CDS.1332 or Lelliottia_amnigena_S43_bc43__testmultiplegenomes.RAST.CDS.1331

17. 4 2 carboxyphenyl 4 oxobutanoyl CoA dehydratase cyclizing (rxn05024_c0), EC 4.1.3.36
   H+ + Succinylbenzoyl-CoA → H2O + 1,4-Dihydroxy-2-naphthoyl-CoA  (cytosol_0)
   Genes: Lelliottia_amnigena_S43_bc43__testmultiplegenomes.RAST.CDS.1336 or Lelliottia_amnigena_S43_bc43__testmultiplegenomes.RAST.CDS.1335